L-leucine biosynthesis in Schaalia canis

Class: Amino-acid biosynthesis. Proteins placed by automatic annotation (unreviewed entries).

Sub-pathway: L-leucine from 3-methyl-2-oxobutanoate
Step 1 of 4: 2-isopropylmalate synthase (EC 2.3.3.13). Genes: leuA (EII11_02430, A0A3P1SGU6)
  3-methyl-2-oxobutanoate + acetyl-CoA + H2O = (2S)-2-isopropylmalate + CoA + H(+) [RHEA:21524]
Step 2 of 4: 3-isopropylmalate dehydratase (EC 4.2.1.33). Genes: leuD (EII11_09135, A0A3P1SBQ8), leuC (EII11_09130, A0A3P1SCS9)
  (2R,3S)-3-isopropylmalate = (2S)-2-isopropylmalate [RHEA:32287]
Step 3 of 4: 3-isopropylmalate dehydrogenase (EC 1.1.1.85). Genes: leuB (EII11_08945, A0A3P1SCA1)
  (2R,3S)-3-isopropylmalate + NAD(+) = 4-methyl-2-oxopentanoate + CO2 + NADH [RHEA:32271]
Step 4 of 4: branched-chain-amino-acid transaminase (EC 2.6.1.42). Genes: EII11_08960 (A0A3P1SEE1)
  L-valine + 2-oxoglutarate = 3-methyl-2-oxobutanoate + L-glutamate [RHEA:24813]
  L-leucine + 2-oxoglutarate = 4-methyl-2-oxopentanoate + L-glutamate [RHEA:18321]
  L-isoleucine + 2-oxoglutarate = (S)-3-methyl-2-oxopentanoate + L-glutamate [RHEA:24801]
